# Or9q1
Organism: Rattus norvegicus (translated from human by orthology)
Evidence: text mining, prediction, high-throughput screens or automatic expansion of pathway diagrams; not curated as such by hand
Identifier: D4ADY4

Text-mined or predicted regulation:
1. Transcription factors without a cited paper, each regulates transcription of Or9q1: A0A8I5ZMQ8, Gata2, Hnf4a [PAZAR, DoRothEA confidence D]